Supt3h
Organism: Rattus norvegicus (translated from human by orthology)
Evidence: text mining, prediction, high-throughput screens or automatic expansion of pathway diagrams; not curated as such by hand
Identifier: A0A8I5YBB9

Text-mined or predicted regulation:
1. Tbp induces transcription of Supt3h [ExTRI; PMID 8649431]
2. Transcription factors without a cited paper, each regulates transcription of Supt3h: A0A8I5ZMQ8, Egr1, Esr1, Ets1, Foxa1, Foxp1, Gata2, Gata3, Hnf4a, Runx1, Spi1, Tal1, Tfap2c, Tp53 [PAZAR, DoRothEA confidence D]; A6HTZ6 [ENCODE-proximal]; A6JCE7, A6KIC0, Kmt2a, Mbd1, Nr4a1, Otx2, Stat5b, Tgif2 [ReMap, DoRothEA confidence D]; Fos [JASPAR, PAZAR, DoRothEA confidence C]